CTP biosynthesis via de novo pathway in Streptococcus constellatus subsp. pharyngis SK1060 = CCUG 46377

Class: Pyrimidine metabolism. Proteins placed by automatic annotation (unreviewed entries).

Sub-pathway: UDP from UMP (UMPK route)
Step 1 of 1: UMP kinase (EC 2.7.4.22). Genes: pyrH (ANG5_0633, F9P4Y2)
  UMP + ATP = UDP + ADP [RHEA:24400]

Sub-pathway: CTP from UDP
Step 2 of 2: CTP synthase (glutamine hydrolyzing) (EC 6.3.4.2). Genes: pyrG (ANG5_0957, U2ZGI8)
  UTP + L-glutamine + ATP + H2O = CTP + L-glutamate + ADP + phosphate + 2 H(+) [RHEA:26426]
  L-glutamine + H2O = L-glutamate + NH4(+) [RHEA:15889]
  UTP + NH4(+) + ATP = CTP + ADP + phosphate + 2 H(+) [RHEA:16597]
